Organism: Olivibacter SDN3, genome GCF_014334135.1 (Bacteroidota); 8 of 11 orthologous groups of one pathway present.

- ThiC, 4-amino-2-methyl-5-hydroxymethylpyrimidine (HMP) synthase ThiC (COG0422; EC 4.1.99.17): H8S90_RS06330 (WP_187341731.1, 622 aa)
- ThiD, Hydroxymethylpyrimidine/phosphomethylpyrimidine kinase (COG0351; EC 2.7.1.49;EC 2.7.4.7): H8S90_RS20090 (WP_222852146.1, 278 aa)
- ThiS, Sulfur carrier protein ThiS (COG2104): H8S90_RS06335 (WP_187341732.1, 66 aa)
- ThiE, Thiamine monophosphate synthase (COG0352; EC 2.5.1.3): H8S90_RS06320 (WP_187341729.1, 221 aa), H8S90_RS06325 (WP_187341730.1, 205 aa), H8S90_RS20095 (WP_187339590.1, 212 aa)
- ThiG, Thiazole synthase ThiGH, ThiG subunit (COG2022; EC 2.8.1.10): H8S90_RS06315 (WP_187341728.1, 257 aa)
- ThiH, 2-iminoacetate synthase ThiH (COG1060; EC 4.1.99.19): H8S90_RS06310 (WP_187341727.1, 372 aa), H8S90_RS17635 (WP_187339167.1, 399 aa), H8S90_RS19910 (WP_187339555.1, 374 aa)
- ThiL, Thiamine monophosphate kinase (COG0611; EC 2.7.4.16): H8S90_RS05870 (WP_187341644.1, 345 aa)
- ThiM, Hydroxyethylthiazole kinase (COG2145; EC 2.7.1.50): H8S90_RS20100 (WP_187339591.1, 266 aa)
Not found in this genome: ThiI (COG0301), ThiN (COG1564), ThiR (COG1992)

Pathway or system: Thiamine biosynthesis.
